L-tryptophan biosynthesis in Methylobacterium terrae

Class: Amino-acid biosynthesis. Proteins placed by automatic annotation (unreviewed entries).

Sub-pathway: L-tryptophan from chorismate
Step 1 of 5: anthranilate synthase (EC 4.1.3.27). Genes: trpE (DK419_12920, A0A2U8WPH1)
  chorismate + L-glutamine = anthranilate + pyruvate + L-glutamate + H(+) [RHEA:21732]
Step 2 of 5: anthranilate phosphoribosyltransferase (EC 2.4.2.18). Genes: trpD (DK419_14170, A0A2U8WME3)
  N-(5-phospho-beta-D-ribosyl)anthranilate + diphosphate = 5-phospho-alpha-D-ribose 1-diphosphate + anthranilate [RHEA:11768]
Step 3 of 5: phosphoribosylanthranilate isomerase (EC 5.3.1.24). Genes: trpF (DK419_16115, A0A2U8WND6)
  N-(5-phospho-beta-D-ribosyl)anthranilate = 1-(2-carboxyphenylamino)-1-deoxy-D-ribulose 5-phosphate [RHEA:21540]
Step 4 of 5: indole-3-glycerol-phosphate synthase (EC 4.1.1.48). Genes: trpC (DK419_14165, A0A2U8WP95)
  1-(2-carboxyphenylamino)-1-deoxy-D-ribulose 5-phosphate + H(+) = (1S,2R)-1-C-(indol-3-yl)glycerol 3-phosphate + CO2 + H2O [RHEA:23476]
Step 5 of 5: tryptophan synthase (EC 4.2.1.20). Genes: trpA (DK419_27595, A0A2U8WTK5), trpB (DK419_16110, A0A2U8WXK2)
  (1S,2R)-1-C-(indol-3-yl)glycerol 3-phosphate + L-serine = D-glyceraldehyde 3-phosphate + L-tryptophan + H2O [RHEA:10532]
